Exchange and demand reactions in Desulfovibrionaceae bacterium CIM:MAG 900 (metagenomic species pangenome msp_0226)
Subsystem of Gut microbiome atlas model msp_0226, a genome-scale metabolic model of Desulfovibrionaceae bacterium CIM:MAG 900 (metagenomic species pangenome msp_0226). It holds 131 reactions.

Boundary reactions, boundary, both ways: Cl-; Cu2+; Mg; Ca2+; H2O; H2; Fe2+; fe3; L-Alanine; L-Arginine; L-Asparagine; L-Aspartate; L-Cysteine; L-Glutamate; L-Glutamine; L-Histidine; L-Isoleucine; L-Leucine; L-Lysine; L-Methionine; L-Phenylalanine; L-Threonine; L-Tryptophan; L-Tyrosine; L-Valine; Glycine; L-Proline; Mn2+; Co2+; Folate; H+; Zn2+; L-Serine.

Boundary reactions, boundary, enters the system: Sulfate; Phosphate; D-Glucose; Adenosine; AMP; Deoxyadenosine; D-Ribose; Heme; HYXN; Inosine; LACT; Maltose; Niacin; Pyridoxal; Riboflavin; Sucrose; Thyminose; Uracil; Uridine; Nitrate; PAN; D-Fructose; beta D-Galactose; Starch.

Boundary reactions, boundary, leaves the system: NH3; Biomass; Butyrate; D-Lactate; Ethanol; Formate; L-Lactate; Propionate; CO2; Acetate; Succinate; (S,S)-2,3-Butanediol; H2S; Acetaldehyde; Choline; Acetoacetate; Formaldehyde; Fumarate; indol; Isovaleric acid.

Boundary reactions, boundary, closed by default: Nitrite; O2; Allantoin; Amylotriose; BIOT; Cytidine; Cytosine; D-Alanine; Deoxyguanosine; Deoxyinosine; Deoxyuridine; D-Serine; Glycerol; GSH; Guanine; Homocysteine; L-Inositol; Ornithine; PPi; XAN; (R)-3-Hydroxybutanoate; 5'-Deoxyadenosine; Calomide; Cbl; Citrate; Cys-Gly; Glycolaldehyde; Maltohexaose; Methanol; N-Acetyl-D-glucosamine; PM; Putrescine; Sorbitol; Spermidine; Taurine; Thiamin; TRHL; Oxidized glutathione; Adenine; Nicotinamide; D-Glutamate; N-Acetyl-D-mannosamine; Siroheme; Menaquinone 7; 2-Demethylmenaquinone 8; Menaquinone 8; Ubiquinone-8; ABEE; Neu5Ac; Nicotinamide ribonucleotide; 1,2-Diacyl-sn-glycerol dioctadecanoyl; Amylose; H2O2; Sulfite.